Proline biosynthesis in Gracilibacillus salitolerans SCU50

Genome GCF_009650095.1 (Bacilli); 3 of 4 orthologous groups present.

- ProB, Glutamate 5-kinase (COG0263; EC 2.7.2.11): GI584_RS11810 (WP_100360481.1, 375 aa)
- ProA, Gamma-glutamyl phosphate reductase (COG0014; EC 1.2.1.41): GI584_RS11815 (WP_153791354.1, 414 aa)
- ProC, Pyrroline-5-carboxylate reductase (COG0345; EC 1.5.1.2): GI584_RS00075 (WP_100358399.1, 276 aa), GI584_RS13505 (WP_100360166.1, 274 aa)
Not found in this genome: OCDMu (COG2423)
